Organism: Microvirga mediterraneensis. Proteins placed by automatic annotation (unreviewed entries).

Member: dTDP-4-dehydrorhamnose 3,5-epimerase (EC 5.1.3.13). Genes: rfbC (H0S73_18915, A0A838BQY6), rfbC (H0S73_18940, A0A838BS10)
  dTDP-4-dehydro-6-deoxy-alpha-D-glucose = dTDP-4-dehydro-beta-L-rhamnose [RHEA:16969]
Member: dTDP-4-dehydrorhamnose reductase (EC 1.1.1.133). Genes: H0S73_02020 (A0A838BI86), rfbD (H0S73_07265, A0A838BN99)
  dTDP-beta-L-rhamnose + NADP(+) = dTDP-4-dehydro-beta-L-rhamnose + NADPH + H(+) [RHEA:21796]

Pathway: dTDP-L-rhamnose biosynthesis (carbohydrate biosynthesis) in Microvirga mediterraneensis.
